pAo_draft (panAsp-GEM): Porphyrin metabolism
Organism: Aspergillus oryzae
3 reactions and 3 genes.

1. (S)-4-Amino-5-oxopentanoate 4,5-aminomutase (OtherAsp_R02272), EC 5.4.3.8
   5-aminolevulinate ⇌ (S)-4-amino-5-oxopentanoic acid  (cytoplasm)
   Genes: cluster_10177
   Note: Added from OtherAsp via addRxnsAndMets()

2. L-glutamate:tRNA(Glu) ligase (AMP-forming) (OtherAsp_R05578), EC 6.1.1.17, 6.1.1.24
   ATP + L-glutamate + tRNA(Glu) ⇌ AMP + L-glutamyl-tRNA(Glu) + diphosphate  (cytoplasm)
   Genes: cluster_10792
   Note: Added from OtherAsp via addRxnsAndMets()

3. Fe(II):oxygen oxidoreductase; (OtherAsp_R00078_Extracellular_Extracellular), EC 1.16.3.1
   4 hydrogen + oxygen + 4 Fe2+ → 2 H2O + 4 Fe3+  (extracellular)
   Genes: cluster_2271
   Note: Added from OtherAsp via addRxnsAndMets()